Pathway: Histidine metabolism - Lacticaseibacillus huelsenbergensis
KEGG pathway lhn00340
Organism: Lacticaseibacillus huelsenbergensis (Prokaryotes > Bacteria > Bacilli > Lacticaseibacillus)
The steps and any description are KEGG's general ones. This genome's genes are matched to them by orthology.
Only part of this genome's gene assignments is listed here.
Class: Metabolism > Amino acid metabolism

Histidine biosynthesis, PRPP => histidine (module M00026, complete in this genome)
Step 1: 5-Phospho-alpha-D-ribose 1-diphosphate <=> 1-(5-Phospho-D-ribosyl)-ATP. 1-(5-Phospho-D-ribosyl)-ATP + Diphosphate <=> ATP + 5-Phospho-alpha-D-ribose 1-diphosphate (R01071, EC 2.4.2.17). Catalysed by ATP phosphoribosyltransferase: hisG (LHUE1_002495).
Step 2: 1-(5-Phospho-D-ribosyl)-ATP => Phosphoribosyl-AMP. 1-(5-Phospho-D-ribosyl)-ATP + H2O <=> Phosphoribosyl-AMP + Diphosphate (R04035, EC 3.6.1.31). Catalysed by phosphoribosyl-ATP pyrophosphohydrolase: hisE (LHUE1_002488).
Step 3: Phosphoribosyl-AMP => 5-(5-Phospho-D-ribosylaminoformimino)-1-(5-phosphoribosyl)-imidazole-4-carboxamide. Phosphoribosyl-AMP + H2O <=> 5-(5-Phospho-D-ribosylaminoformimino)-1-(5-phosphoribosyl)-imidazole-4-carboxamide (R04037, EC 3.5.4.19). Catalysed by phosphoribosyl-AMP cyclohydrolase: hisI (LHUE1_002489).
Step 4: 5-(5-Phospho-D-ribosylaminoformimino)-1-(5-phosphoribosyl)-imidazole-4-carboxamide <=> N-(5'-Phospho-D-1'-ribulosylformimino)-5-amino-1-(5''-phospho-D-ribosyl)-4-imidazolecarboxamide (R04640, EC 5.3.1.16). Catalysed by phosphoribosylformimino-5-aminoimidazole carboxamide ribotide isomerase: hisA (LHUE1_002491).
Step 5: N-(5'-Phospho-D-1'-ribulosylformimino)-5-amino-1-(5''-phospho-D-ribosyl)-4-imidazolecarboxamide => D-erythro-1-(Imidazol-4-yl)glycerol 3-phosphate. N-(5'-Phospho-D-1'-ribulosylformimino)-5-amino-1-(5''-phospho-D-ribosyl)-4-imidazolecarboxamide + L-Glutamine <=> D-erythro-1-(Imidazol-4-yl)glycerol 3-phosphate + 1-(5'-Phosphoribosyl)-5-amino-4-imidazolecarboxamide + L-Glutamate (R04558, EC 4.3.2.10). Catalysed by imidazole glycerol-phosphate synthase subunit HisF: hisF (LHUE1_002490); imidazole glycerol-phosphate synthase subunit HisH: hisH (LHUE1_002492).
Step 6: D-erythro-1-(Imidazol-4-yl)glycerol 3-phosphate => 3-(Imidazol-4-yl)-2-oxopropyl phosphate. D-erythro-1-(Imidazol-4-yl)glycerol 3-phosphate <=> 3-(Imidazol-4-yl)-2-oxopropyl phosphate + H2O (R03457, EC 4.2.1.19). Catalysed by imidazoleglycerol-phosphate dehydratase: hisB (LHUE1_002493).
Step 7: 3-(Imidazol-4-yl)-2-oxopropyl phosphate <=> L-Histidinol phosphate. L-Histidinol phosphate + 2-Oxoglutarate <=> 3-(Imidazol-4-yl)-2-oxopropyl phosphate + L-Glutamate (R03243, EC 2.6.1.9). Catalysed by histidinol-phosphate aminotransferase: hisC (LHUE1_002487), hisC (LHUE1_002497).
Step 8: L-Histidinol phosphate => L-Histidinol. L-Histidinol phosphate + H2O <=> L-Histidinol + Orthophosphate (R03013, EC 3.1.3.15). Catalysed by histidinol-phosphatase (PHP family): LHUE1_002282.
Step 9: L-Histidinol => L-Histidinal. L-Histidinol + NAD+ <=> L-Histidinal + NADH + H+ (R03012, EC 1.1.1.23). Catalysed by histidinol dehydrogenase: hisD (LHUE1_002494).
Step 10: L-Histidinal => L-Histidine. L-Histidinal + H2O + NAD+ <=> L-Histidine + NADH + H+ (R01163, EC 1.1.1.23). Catalysed by histidinol dehydrogenase: hisD.

Modules complete in this genome
- Histidine biosynthesis, PRPP => histidine (M00026)
